Pathway: Phosphotransferase system (PTS) - Cronobacter muytjensii
KEGG pathway cmw02060
Organism: Cronobacter muytjensii (Prokaryotes > Bacteria > Enterobacteria > Cronobacter)
The steps and any description are KEGG's general ones. This genome's genes are matched to them by orthology.
Class: Environmental Information Processing > Membrane transport

[Interactions and regulation (reference wiring, genes placed by orthology)]
  AFK63_04065 [ptsI] activates AFK63_04070 [ptsH] by phosphorylation.
  AFK63_04070 [ptsH] activates the complex of AFK63_04060 [crr] + AFK63_10880 [ptsG], AFK63_12720 [nagE], the complex of AFK63_02745 [malX] group (AFK63_02745 [malX], AFK63_03590 [malX], AFK63_09410 [malX], AFK63_12240 [malX]) + AFK63_04060 [crr], AFK63_03425 [scrA]/AFK63_16165 [scrA], AFK63_12220 [bglF], the complex of AFK63_15700 [ascF] + AFK63_04060 [crr], the complex of AFK63_01575 [treB] + AFK63_04060 [crr], AFK63_04060 [crr], the complex of AFK63_01700 [celB] group (AFK63_01700 [celB], AFK63_02490 [celB], AFK63_09615 [celB], AFK63_15600 [celB]) + AFK63_01705 [celA]/AFK63_02500 [celA]/AFK63_16935 [celA] + AFK63_01695 [celC]/AFK63_16940 [celC], AFK63_17865 [mtlA], the complex of AFK63_06850 [manZ] + AFK63_06855 [manY] + AFK63_06860 [manX], the complex of AFK63_16210 [gatB] + AFK63_16215 [gatC] + AFK63_16205 [gatA] and AFK63_13140 [ptsG] by phosphorylation.
  The complex of AFK63_04060 [crr] + AFK63_10880 [ptsG] is linked to D-Glucose 6-phosphate (relation type not given).
  The complex of AFK63_06850 [manZ] + AFK63_06855 [manY] + AFK63_06860 [manX] is linked to D-Mannose 6-phosphate (relation type not given).
  AFK63_13140 [ptsG] is linked to D-Glucose 6-phosphate (relation type not given).
  AFK63_12720 [nagE] is linked to N-Acetyl-D-glucosamine 6-phosphate (relation type not given).
  The complex of AFK63_02745 [malX] group + AFK63_04060 [crr] is linked to Maltose 6'-phosphate/D-Glucose 6-phosphate (relation type not given).
  AFK63_12220 [bglF] is linked to Arbutin 6-phosphate/Salicin 6-phosphate (relation type not given).
  AFK63_03425 [scrA]/AFK63_16165 [scrA] is linked to Sucrose 6-phosphate (relation type not given).
  The complex of AFK63_15700 [ascF] + AFK63_04060 [crr] is linked to Arbutin 6-phosphate/Salicin 6-phosphate/6-Phospho-beta-D-glucosyl-(1,4)-D-glucose (relation type not given).
  AFK63_04060 [crr] is linked to N-Acetylmuramic acid 6-phosphate (relation type not given).
  The complex of AFK63_01575 [treB] + AFK63_04060 [crr] is linked to alpha,alpha'-Trehalose 6-phosphate (relation type not given).
  The complex of AFK63_16210 [gatB] + AFK63_16215 [gatC] + AFK63_16205 [gatA] is linked to Galactitol 1-phosphate (relation type not given).
  AFK63_17865 [mtlA] is linked to D-Mannitol 1-phosphate (relation type not given).
  The complex of AFK63_01700 [celB] group + AFK63_01705 [celA]/AFK63_02500 [celA]/AFK63_16935 [celA] + AFK63_01695 [celC]/AFK63_16940 [celC] is linked to N,N'-Diacetylchitobiose 6'-phosphate/6-Phospho-beta-D-glucosyl-(1,4)-D-glucose (relation type not given).
  AFK63_04065 [ptsI] activates AFK63_05015 [fruB]/AFK63_04070 [ptsH] by phosphorylation.
  AFK63_05015 [fruB]/AFK63_04070 [ptsH] activates AFK63_05025 [fruA] by phosphorylation.
  D-Glucose is linked to the complex of AFK63_04060 [crr] + AFK63_10880 [ptsG] (relation type not given).
  D-Mannose is linked to the complex of AFK63_06850 [manZ] + AFK63_06855 [manY] + AFK63_06860 [manX] (relation type not given).
  fruK is linked to beta-D-Fructose 1,6-bisphosphate (relation type not given).
  N-Acetyl-D-glucosamine is linked to AFK63_12720 [nagE] (relation type not given).
  Maltose/D-Glucose is linked to the complex of AFK63_02745 [malX] group + AFK63_04060 [crr] (relation type not given).
  D-Glucose/D-Glucoside is linked to AFK63_13140 [ptsG] (relation type not given).
  AFK63_02555 [ptsP] activates AFK63_16535 [ptsO] by phosphorylation.
  AFK63_16535 [ptsO] activates AFK63_16525 [ptsN] by phosphorylation.
  Sucrose is linked to AFK63_03425 [scrA]/AFK63_16165 [scrA] (relation type not given).
  Arbutin/Salicin is linked to AFK63_12220 [bglF] (relation type not given).
  Arbutin/Salicin/Cellobiose is linked to the complex of AFK63_15700 [ascF] + AFK63_04060 [crr] (relation type not given).
  Nitrogen is linked to AFK63_16525 [ptsN] (relation type not given).
  alpha,alpha-Trehalose is linked to the complex of AFK63_01575 [treB] + AFK63_04060 [crr] (relation type not given).
  N-Acetylmuramate is linked to AFK63_04060 [crr] (relation type not given).
  Galactitol is linked to the complex of AFK63_16210 [gatB] + AFK63_16215 [gatC] + AFK63_16205 [gatA] (relation type not given).
  Mannitol is linked to AFK63_17865 [mtlA] (relation type not given).
  Cellobiose/Chitobiose is linked to the complex of AFK63_01700 [celB] group + AFK63_01705 [celA]/AFK63_02500 [celA]/AFK63_16935 [celA] + AFK63_01695 [celC]/AFK63_16940 [celC] (relation type not given).

[Genes]
  AFK63_04065: phosphoenolpyruvate-protein phosphotransferase [K08483; EC 2.7.3.9]
  AFK63_04070: PTS sugar transporter [K02784]
  AFK63_13140: PTS N-acetylglucosamine transporter subunit IICB [K20118; EC 2.7.1.199]
  AFK63_04060: PTS glucose transporter subunit IIA [K02777; EC 2.7.1.-]
  AFK63_10880: PTS glucose-specific subunit IIBC [K02779; EC 2.7.1.199]
  AFK63_12720: PTS N-acetyl glucosamine transporter subunit IIABC [K02804; EC 2.7.1.193]
  AFK63_02745: PTS glucose transporter subunit IIB [K02791; EC 2.7.1.199, 2.7.1.208]
  AFK63_03590: PTS glucose transporter subunit IIBC [K02791; EC 2.7.1.199, 2.7.1.208]
  AFK63_09410: PTS sugar transporter subunit IIBC [K02791; EC 2.7.1.199, 2.7.1.208]
  AFK63_12240: PTS maltose transporter subunit IICB [K02791; EC 2.7.1.199, 2.7.1.208]
  AFK63_03425: PTS sugar transporter subunit IIC [K02810; EC 2.7.1.211]
  AFK63_16165: PTS sucrose transporter subunit IIBC [K02810; EC 2.7.1.211]
  AFK63_12220: PTS beta-glucoside transporter subunit IIA [K02757; EC 2.7.1.-]
  AFK63_15700: PTS cellobiose transporter subunit IIBC [K02753; EC 2.7.1.-]
  AFK63_01575: PTS maltose transporter subunit IIBC [K02819; EC 2.7.1.201]
  AFK63_17865: PTS mannitol transporter subunit IICBA [K02800; EC 2.7.1.197]
  AFK63_01695: molecular chaperone TorD [K02759; EC 2.7.1.196, 2.7.1.205]
  AFK63_16940: PTS lactose transporter subunit IIA [K02759; EC 2.7.1.196, 2.7.1.205]
  AFK63_01705: PTS lactose transporter subunit IIB [K02760; EC 2.7.1.196, 2.7.1.205]
  AFK63_02500: PTS cellobiose transporter subunit IIB [K02760; EC 2.7.1.196, 2.7.1.205]
  AFK63_16935: PTS cellobiose transporter subunit IIB [K02760; EC 2.7.1.196, 2.7.1.205]
  AFK63_01700: PTS cellobiose transporter subunit IIC [K02761]
  AFK63_02490: PTS lactose transporter subunit IIC [K02761]
  AFK63_09615: PTS cellobiose transporter subunit IIC [K02761]
  AFK63_15600: PTS cellobiose transporter subunit IIC [K02761]
  AFK63_06860: PTS mannose transporter subunit IIAB [K02794; EC 2.7.1.191]
  AFK63_06855: PTS mannose transporter subunit IIC [K02795]
  AFK63_06850: PTS mannose transporter subunit IID [K02796]
  AFK63_16205: PTS galactitol transporter subunit IIA [K02773; EC 2.7.1.200]
  AFK63_16210: PTS galactitol transporter subunit IIB [K02774; EC 2.7.1.200]
  AFK63_16215: PTS galactitol transporter subunit IIC [K02775]
  AFK63_05015: bifunctional PTS fructose transporter subunit IIA/HPr protein [K11183; EC 2.7.1.202]
  AFK63_05025: PTS fructose transporter subunit IIBC [K02770; EC 2.7.1.202]
  fruK (AFK63_05020): 1-phosphofructokinase [K00882; EC 2.7.1.56]
  AFK63_02555: phosphoenolpyruvate-protein phosphotransferase [K08484; EC 2.7.3.9]
  AFK63_16535: phosphohistidinoprotein-hexose phosphotransferase [K08485]
  AFK63_16525: transcriptional regulator [K02806; EC 2.7.1.-]
